A KEGG organism pathway
Organism: Methylorubrum populi (Prokaryotes > Bacteria > Alphaproteobacteria > Methylorubrum)
Genes are placed on KEGG's reference pathway by orthology. The organism may not use every step.

Reactions:
1D-myo-Inositol 3-phosphate => myo-Inositol. 1D-myo-Inositol 3-phosphate + H2O <=> myo-Inositol + Orthophosphate (R01187, EC 3.1.3.25). Catalysed by myo-inositol-1(or 4)-monophosphatase: Mpop_0576, Mpop_0821.
Inositol 1-phosphate => myo-Inositol. Inositol 1-phosphate + H2O <=> myo-Inositol + Orthophosphate (R01185, EC 3.1.3.25). Catalysed by myo-inositol-1(or 4)-monophosphatase: Mpop_0576, Mpop_0821.
2,4,6/3,5-Pentahydroxycyclohexanone <=> 3D-3,5/4-Trihydroxycyclohexane-1,2-dione. 2,4,6/3,5-Pentahydroxycyclohexanone <=> 3D-3,5/4-Trihydroxycyclohexane-1,2-dione + H2O (R02782, EC 4.2.1.44). Catalysed by inosose dehydratase: Mpop_4213.
3D-3,5/4-Trihydroxycyclohexane-1,2-dione => 5-Deoxy-D-glucuronate. 3D-3,5/4-Trihydroxycyclohexane-1,2-dione + H2O <=> 5-Deoxy-D-glucuronate (R08603, EC 3.7.1.22). Catalysed by 3D-(3,5/4)-trihydroxycyclohexane-1,2-dione acylhydrolase (decyclizing): Mpop_4209.
3-Oxopropanoate => Acetyl-CoA. 3-Oxopropanoate + CoA + NAD+ <=> Acetyl-CoA + CO2 + NADH + H+ (R00705, EC 1.2.1.18, 1.2.1.27). Catalysed by malonate-semialdehyde dehydrogenase (acetylating) / methylmalonate-semialdehyde dehydrogenase: Mpop_4215.
3-Oxopropanoate => Acetyl-CoA. 3-Oxopropanoate + CoA + NADP+ <=> Acetyl-CoA + CO2 + NADPH + H+ (R00706, EC 1.2.1.18). Catalysed by malonate-semialdehyde dehydrogenase (acetylating) / methylmalonate-semialdehyde dehydrogenase: Mpop_4215.
Glycerone phosphate => D-Glyceraldehyde 3-phosphate. D-Glyceraldehyde 3-phosphate <=> Glycerone phosphate (R01015, EC 5.3.1.1). Catalysed by triosephosphate isomerase (TIM): Mpop_5206.
myo-Inositol 4-phosphate => myo-Inositol. myo-Inositol 4-phosphate + H2O <=> myo-Inositol + Orthophosphate (R01186, EC 3.1.3.25). Catalysed by myo-inositol-1(or 4)-monophosphatase: Mpop_0576, Mpop_0821.
D-Glucose 6-phosphate <=> 1D-myo-Inositol 3-phosphate (R07324, EC 5.5.1.4). Catalysed by myo-inositol-1-phosphate synthase: Mpop_1263, Mpop_2801.

This pathway is Inositol phosphate metabolism - Methylorubrum populi.
KEGG pathway mpo00562
Class: Metabolism > Carbohydrate metabolism
